One subsystem of KBase model GCF_000014245.1, a genome-scale metabolic model of Chelativorans sp. BNC1: 5 reactions and 17 genes.
The model file names no subsystems; reactions are grouped by the subsystem or pathway that their identifiers have in BiGG, VMH, KEGG or MetaCyc, so a group may be only a fragment of its pathway.

1. (S)-3-Hydroxybutanoyl-CoA:NAD+ oxidoreductase, EC 1.1.1.211, 1.1.1.35
   NAD + (S)-3-Hydroxybutyryl-CoA <=> NADH + H+ + Acetoacetyl-CoA  (cytosol)
   Genes: MESO_RS20745 and MESO_RS09480 and MESO_RS01795 and MESO_RS15220
   KEGG R01975

2. Acetyl-CoA:acetyl-CoA C-acetyltransferase, EC 2.3.1.9
   2 Acetyl-CoA <=> CoA + Acetoacetyl-CoA  (cytosol)
   Genes: (MESO_RS09475 and MESO_RS01800 and MESO_RS19495) or (MESO_RS09475 and MESO_RS01800 and MESO_RS18860 and MESO_RS16075)
   KEGG R00238

3. (S)-3-Hydroxybutanoyl-CoA 3-epimerase, EC 5.1.2.3
   (S)-3-Hydroxybutyryl-CoA <=> (R)-3-Hydroxybutanoyl-CoA  (cytosol)
   Genes: MESO_RS09480 and MESO_RS01795 and MESO_RS20745
   KEGG R03276

4. (S)-3-Hydroxybutanoyl-CoA hydro-lyase, EC 4.2.1.-, 4.2.1.17, 4.2.1.55
   (S)-3-Hydroxybutyryl-CoA <=> H2O + Crotonyl-CoA  (cytosol)
   Genes: MESO_RS11580 and MESO_RS18410 and MESO_RS22670 and MESO_RS20750 and MESO_RS04165 and MESO_RS09480 and MESO_RS16685 and MESO_RS20745
   KEGG R03026

5. Butanoyl-CoA:oxygen 2-oxidoreductase, EC 1.3.3.6, 1.3.8.1, 1.3.99.-
   Crotonyl-CoA + FADH2 => FAD + H+ + Butyryl-CoA  (cytosol)
   Genes: MESO_RS06395 and MESO_RS18390
   KEGG R01175

Genes: MESO_RS20745, MESO_RS09480, MESO_RS01795, MESO_RS15220, MESO_RS09475, MESO_RS01800, MESO_RS19495, MESO_RS18860, MESO_RS16075, MESO_RS06395, MESO_RS18390, MESO_RS11580, MESO_RS18410, MESO_RS22670, MESO_RS20750, MESO_RS04165, MESO_RS16685

Subsystem: Fatty Acid Degradation